Vancomycin resistance - Salinicoccus bachuensis
KEGG pathway sbah01502
Organism: Salinicoccus bachuensis (Prokaryotes > Bacteria > Bacilli > Salinicoccus)
Projected from a reference pathway through KEGG orthologs, so not all of it need apply to this organism.
Only part of this genome's gene assignments is listed here.
Class: Human Diseases > Drug resistance: antimicrobial

Vancomycin (VCM) is a glycopeptide antibiotic agent that inhibits the synthesis of peptidolgycan in the production of bacterial cell walls. It is active in most Gram-positive bacteria and acts by binding to the D-Ala-D-Ala C-terminus of pentapeptide, thus blocking the addition of subunits to the peptidoglycan backbone. The resistance to VCM was first described among enterococci in the late 1980s in Europe. Subsequently, vancomycin-resistant enteococci (VRE) have been observed in many countries. The genes encoding resistance are carried on plasmids that can tranfer themselves from cell to cell and on tranponsons that can jump from plamids to the chromosome. Up to now, at least six resistance operon types are characterized, namely VanA, VanB, VanC, VanD, VanE and VanG. The VanA and VanB operons are detected on plasmids or in the chromosome, whereas the rest are found in the chromosome. In addition, Streptomyces, which is non-pathogenic, non-glycopeptide-producing actinomycete, also shows high-level resistance to VCM. In Streptomyces, novel genes (vanK and vanJ) are characterized with no counterparts found in the resistance clusters of pathogenic bacteria. The expression of vancomycin resistance pathway is induced by the VanS-VanR two component system, and D-Ala-D-Lac or D-Ala-D-Ser dipsipeptides are formed in place of D-Ala-D-Ala dipeptide. Thus, VCM cannot bind to pentadepsipeptide[D-Lac] or pentadepsipeptide[D-Ser]. The D-Ala-D-Lac variation shows high levels of resistance to VCM, especially in VanA type, wheras the D-Ala-D-Ser variation shows low levels of resistance. The modified pepidoglycan can interact with cross-linking enzymes (PBPs), thus cell wall is successfully formed.

## Genes
  mraY (RQP18_04720): phospho-N-acetylmuramoyl-pentapeptide-transferase [K01000; EC 2.7.8.13]
  alr (RQP18_10590): alanine racemase [K01775; EC 5.1.1.1]
  RQP18_10315: D-alanine--D-alanine ligase family protein [K01921; EC 6.3.2.4]
  murF (RQP18_10625): UDP-N-acetylmuramoyl-tripeptide--D-alanyl-D-alanine ligase [K01929; EC 6.3.2.10]
  RQP18_09215: M15 family metallopeptidase [K07260; EC 3.4.17.14]
